Organism: Heyndrickxia ginsengihumi. Proteins placed by automatic annotation (unreviewed entries).

Member: pyridoxal 5'-phosphate synthase (glutamine hydrolyzing) (EC 4.3.3.6). Genes: pdxS (G4D61_17285, A0A0A6VD43)
  aldehydo-D-ribose 5-phosphate + D-glyceraldehyde 3-phosphate + L-glutamine = pyridoxal 5'-phosphate + L-glutamate + phosphate + 3 H2O + H(+) [RHEA:31507]
Member: pyridoxal 5'-phosphate synthase (glutamine hydrolyzing) (EC 4.3.3.6); glutaminase (EC 3.5.1.2). Genes: pdxT (G4D61_17290, A0A0A6V8R3)
  aldehydo-D-ribose 5-phosphate + D-glyceraldehyde 3-phosphate + L-glutamine = pyridoxal 5'-phosphate + L-glutamate + phosphate + 3 H2O + H(+) [RHEA:31507]
  L-glutamine + H2O = L-glutamate + NH4(+) [RHEA:15889]

Pathway: pyridoxal 5'-phosphate biosynthesis (cofactor biosynthesis) in Heyndrickxia ginsengihumi.
